Organism: Pusillimonas noertemannii. Proteins placed by automatic annotation (unreviewed entries).

Member: acyl phosphate:glycerol-3-phosphate acyltransferase (EC 2.3.1.275). Genes: plsY (C7440_2851, A0A2U1CJX2)
  an acyl phosphate + sn-glycerol 3-phosphate = a 1-acyl-sn-glycero-3-phosphate + phosphate [RHEA:34075]
Member: phosphate acyltransferase (EC 2.3.1.274). Genes: plsX (C7440_1155, A0A2U1CSE1)
  a fatty acyl-[ACP] + phosphate = an acyl phosphate + holo-[ACP] [RHEA:42292]

Pathway: phospholipid metabolism (lipid metabolism) in Pusillimonas noertemannii.
